DTTP biosynthesis in Gordonia amarae NBRC 15530

Class: Pyrimidine metabolism. Proteins placed by automatic annotation (unreviewed entries).

Member: thymidylate synthase (EC 2.1.1.45). Genes: thyA (GOAMR_71_00140, G7GVN6)
  dUMP + (6R)-5,10-methylene-5,6,7,8-tetrahydrofolate = 7,8-dihydrofolate + dTMP [RHEA:12104]
Member: thymidylate synthase (FAD) (EC 2.1.1.148). Genes: thyX (GOAMR_71_00200, G7GVP2)
  dUMP + (6R)-5,10-methylene-5,6,7,8-tetrahydrofolate + NADPH + H(+) = dTMP + (6S)-5,6,7,8-tetrahydrofolate + NADP(+) [RHEA:29043]
